galactolipid biosynthesis I

Organism: Zea mays CML69
Source: MaizeGDB_E2P2_CML69 E2P2 pathway table (computationally predicted pathway/genome database)

Identifier: PWY-401
Synonyms: galactosylglyceride biosynthesis I; glycosylglyceride biosynthesis
Pathway class: Glycolipid Biosynthesis
Evidence in the reference record: computational

Summary (from the reference record of this pathway):
General Info Phosphoglycerides (phospholipids) are major membrane lipids found in nature which have phosphate as their hydrophilic heads. In contrast, the plant plastid (including chloroplast) membrane only has phosphoglycerides as a minor constituent. Instead, glycosylglycerides (glycolipids) are the main membrane lipids, which have sugars as their hydrophilic heads. There are three important glycosylglycerides: monogalactosyldiacylglycerol (MGDG), digalactosyldiacylglycerol (DGDG), and sulfoquinovosyldiacylglycerol (SQDG, see sulfolipid biosynthesis). Both MGDG and DGDG have galactose as the sugar group and are also known as galactolipids. SQDG has sulfoquinovose as the sugar group and is thus known as sulfolipid. All these glycosylglycerides are synthesized within the chloroplast using diacylglycerol (DAG) as the substrate. In plants, DAG and DAG-derived glycosylglycerides are classified as either prokaryotic or eukaryotic. The prokaryotic pathway uses fatty acids synthesized de novo in plastids. Because of the substrate specificity of plastid acyltransferases, the DAG pool made from the prokaryotic pathway has 16-carbon fatty acids at the sn-2 position of glycerol backbone, and 18-carbon at the sn-1 position. The C18/C16 structure is similar to that of cyanobacteria glycerolipids and is called prokaryotic. In the eukaryotic pathway, fatty acids synthesized in plastids are exported to cytosol, and are used in endoplasmic reticulum for the synthesis of DAG. Because of the substrate specificity of ER isozyme acyltransferases, the DAG pool is highly enriched with 18-carbon fatty acids at sn-1 and sn-2 positions. The C18/C18 structure is only found in eukaryotic lipids, and is thus called eukaryotic. About this pathway In Arabidopsis, MGD1 and DGD1 are responsible for the bulk of MGDG and DGDG biosynthesis, respectively. MGD2, MGD3 and DGD2 are of conditional importance in glycolipid biosynthesis when the plants are under phosphate deprivation. In addition to MGDG and DGDG, under certain circumstances, plants can synthesize higher galactosylated forms of galactoglycerolipids by a galactolipid:galactolipid galactosyltransferase (GGGT). The GGGT activity is not detectable in plants under normal growth conditions. Since GGGT activity also generates a DAG molecule, by providing DAG, it is postulated to be involved in remodeling of MGDG or triacylglycerol biosynthesis in extreme conditions.

Steps:
1. UDP-α-D-galactose + a 1,2-diacyl-sn-glycerol => a 1,2-diacyl-3-O-(β-D-galactopyranosyl)-sn-glycerol + UDP + H+ (EC 2.4.1.46; 2.4.1.46-RXN)
   enzyme: monogalactosyldiacylglycerol synthase, encoded by Zm00020ab035360, Zm00020ab170900, Zm00020ab261660, Zm00020ab317900
2. 2 1,2-diacyl-3-O-(β-D-galactopyranosyl)-sn-glycerol => a 1,2-diacyl-sn-glycerol + a 1,2-diacyl-3-O-[β-D-galactosyl-(1→6)-β-D-galactosyl]-sn-glycerol (EC 2.4.1.184; RXN-1226)
   no enzyme is linked to this step in the database
3. a 1,2-diacyl-3-O-(β-D-galactopyranosyl)-sn-glycerol + a 1,2-diacyl-3-O-[β-D-galactosyl-(1→6)-β-D-galactosyl]-sn-glycerol => a trigalactosyldiacylglycerol + a 1,2-diacyl-sn-glycerol (EC 2.4.1.184; RXN-9721)
   no enzyme is linked to this step in the database
4. a 1,2-diacyl-3-O-(β-D-galactopyranosyl)-sn-glycerol + a trigalactosyldiacylglycerol => a tetragalactosyldiacylglycerol + a 1,2-diacyl-sn-glycerol (EC 2.4.1.184; RXN-16635)
   no enzyme is linked to this step in the database
5. UDP-α-D-galactose + a 1,2-diacyl-3-O-(β-D-galactopyranosyl)-sn-glycerol => an α,β-digalactosyldiacylglycerol + UDP + H+ (EC 2.4.1.241; RXN-1225)
   enzyme: digalactosyldiacylglycerol synthase, encoded by Zm00020ab009180, Zm00020ab012550, Zm00020ab084330, Zm00020ab091410, Zm00020ab101390, Zm00020ab205070, Zm00020ab205300, Zm00020ab215780, Zm00020ab246500
   follows step 1

Genes (13): Zm00020ab035360, Zm00020ab170900, Zm00020ab261660, Zm00020ab317900, Zm00020ab009180, Zm00020ab012550, Zm00020ab084330, Zm00020ab091410, Zm00020ab101390, Zm00020ab205070, Zm00020ab205300, Zm00020ab215780, Zm00020ab246500
